A KEGG organism pathway
Organism: Rhizobium gallicum bv. gallicum (Prokaryotes > Bacteria > Alphaproteobacteria > Rhizobium)
Projected from a reference pathway through KEGG orthologs, so not all of it need apply to this organism.

[Reaction sequence 1 (genes listed for only part of it)]
(1) D-Mannose => D-Mannose 6-phosphate. Reaction R01326. No gene is listed for this step.
(2) D-Mannose 6-phosphate <=> D-Mannose 1-phosphate (R01818, EC 5.4.2.8). Catalysed by phosphomannomutase: noeK (RGR602_CH02980).
(3) D-Mannose 1-phosphate => GDP-mannose. GTP + D-Mannose 1-phosphate <=> Diphosphate + GDP-mannose (R00885, EC 2.7.7.13). Catalysed by mannose-1-phosphate guanylyltransferase: RGR602_CH02981.

[Further reactions]
D-Fructose => D-Fructose 6-phosphate. ATP + D-Fructose <=> ADP + D-Fructose 6-phosphate (R00760, EC 2.7.1.4). Catalysed by fructokinase: frk (RGR602_CH00496).
D-Fructose 1,6-bisphosphate => D-Fructose 6-phosphate. D-Fructose 1,6-bisphosphate + H2O <=> D-Fructose 6-phosphate + Orthophosphate (R00762, EC 3.1.3.11). Catalysed by fructose-1,6-bisphosphatase I: fbp-1 (RGR602_PA00070), fbp-2 (RGR602_PC01558).
D-Fructose 6-phosphate <=> D-Fructose 1,6-bisphosphate. Diphosphate + D-Fructose 6-phosphate <=> Orthophosphate + D-Fructose 1,6-bisphosphate (R00764, EC 2.7.1.90). Catalysed by diphosphate-dependent phosphofructokinase: RGR602_CH02511.
D-Fructose 1,6-bisphosphate <=> D-Glyceraldehyde 3-phosphate. D-Fructose 1,6-bisphosphate <=> Glycerone phosphate + D-Glyceraldehyde 3-phosphate (R01068, EC 4.1.2.13). Catalysed by fructose-bisphosphate aldolase, class I: RGR602_CH03403; fructose-bisphosphate aldolase, class II: RGR602_PA00071, RGR602_PC01555, cbbA (RGR602_PC00586), RGR602_CH03106; fructose-bisphosphate aldolase, class I: RGR602_PC00516.
D-Glyceraldehyde 3-phosphate <=> Glycerone phosphate (R01015, EC 5.3.1.1). Catalysed by triosephosphate isomerase (TIM): tpiA-1 (RGR602_CH01984).
D-Fructose 1-phosphate <=> Glycerone phosphate + D-Glyceraldehyde (R02568, EC 4.1.2.13). Catalysed by fructose-bisphosphate aldolase, class I: RGR602_CH03403; fructose-bisphosphate aldolase, class II: RGR602_PA00071, RGR602_PC01555, cbbA, RGR602_CH03106; fructose-bisphosphate aldolase, class I: RGR602_PC00516.
D-Glyceraldehyde => D-Glyceraldehyde 3-phosphate. ATP + D-Glyceraldehyde <=> ADP + D-Glyceraldehyde 3-phosphate (R01059, EC 2.7.1.28). Catalysed by triose/dihydroxyacetone kinase / FAD-AMP lyase (cyclizing): RGR602_PC01096.
D-Mannose => D-Mannose 6-phosphate. Protein N(pi)-phospho-L-histidine + D-Mannose <=> Protein histidine + D-Mannose 6-phosphate (R02630, EC 2.7.1.191). Catalysed by mannose PTS system EIIA component: RGR602_CH00034.
L-Rhamnose <=> L-Rhamnulose (R02437, EC 5.3.1.14). Catalysed by L-rhamnose isomerase / sugar isomerase: RGR602_PC01034.
2-Dehydro-3-deoxy-L-rhamnonate => 2,4-Diketo-3-deoxy-L-fuconate. 2-Dehydro-3-deoxy-L-rhamnonate + NAD+ <=> 2,4-Diketo-3-deoxy-L-fuconate + NADH + H+ (R11339, EC 1.1.1.401). Catalysed by 2-dehydro-3-deoxy-L-rhamnonate dehydrogenase (NAD+): RGR602_PC01505.
alpha-D-Glucose <=> D-Fructose (R00878, EC 5.3.1.5). Catalysed by xylose isomerase: RGR602_PC00449, xylA (RGR602_CH03562).
L-Fucose => L-Fucono-1,5-lactone. L-Fucose + NAD+ <=> L-Fucono-1,5-lactone + NADH + H+ (R08926, EC 1.1.1.122). Catalysed by D-threo-aldose 1-dehydrogenase: RGR602_PA00081, RGR602_CH00515, RGR602_PA00085.
L-Fucono-1,5-lactone => L-Fuconate. L-Fucono-1,5-lactone + H2O <=> L-Fuconate (R10689, EC 3.1.1.120). Catalysed by L-fucono-1,5-lactonase: RGR602_PC01232.
L-Fuconate => 2-Dehydro-3-deoxy-L-fuconate. L-Fuconate <=> 2-Dehydro-3-deoxy-L-fuconate + H2O (R03688, EC 4.2.1.68). Catalysed by L-fuconate dehydratase: RGR602_PC01236.
2-Dehydro-3-deoxy-L-fuconate => 2,4-Diketo-3-deoxy-L-fuconate. 2-Dehydro-3-deoxy-L-fuconate + NAD+ <=> 2,4-Diketo-3-deoxy-L-fuconate + NADH + H+ (R10690, EC 1.1.1.434). Catalysed by 2-dehydro-3-deoxy-L-fuconate 4-dehydrogenase: RGR602_PC01237.
Mannitol <=> D-Fructose. Mannitol + NAD+ <=> D-Fructose + NADH + H+ (R00868, EC 1.1.1.67). Catalysed by mannitol 2-dehydrogenase: mtlK (RGR602_CH03592).
D-Mannitol 1-phosphate <=> Mannitol. D-Mannitol 1-phosphate + H2O <=> Mannitol + Orthophosphate (R02167, EC 3.1.3.22). Catalysed by mannitol-1-/sugar-/sorbitol-6-phosphatase: RGR602_CH01414.

The pathway described above: Fructose and mannose metabolism - Rhizobium gallicum bv. gallicum
KEGG pathway rga00051
Class: Metabolism > Carbohydrate metabolism
